Organism: Sus scrofa

Ligands in cell-cell communication lists:
1. CCL28: listed by ConnectomeDB2025; inferred from the human pair; PMID 37554323
2. CXCL10: listed by ConnectomeDB2025; inferred from the human pair; PMID 33875597
3. CXCL12: listed by ConnectomeDB2025; inferred from the human pair; PMID 33875597
4. CXCL13: listed by ConnectomeDB2025; inferred from the human pair; PMID 33875597, 37554323
5. CXCL9: listed by ConnectomeDB2025; inferred from the human pair; PMID 35013216
6. GPR15LG (Protein GPR15LG): listed by ConnectomeDB2025; inferred from the human pair
7. LOC100737180: listed by ConnectomeDB2025; inferred from the human pair

Receptor: GPR182